Organism: Acidianus hospitalis W1. Proteins placed by automatic annotation (unreviewed entries).

Sub-pathway: AMP from IMP
Step 1 of 2: adenylosuccinate synthase (EC 6.3.4.4). Genes: purA (Ahos_0766, F4B7X5)
  IMP + L-aspartate + GTP = N(6)-(1,2-dicarboxyethyl)-AMP + GDP + phosphate + 2 H(+) [RHEA:15753]
Step 2 of 2: adenylosuccinate lyase (EC 4.3.2.2). Genes: Ahos_0763 (F4B7X2)
  N(6)-(1,2-dicarboxyethyl)-AMP = fumarate + AMP [RHEA:16853]
  (2S)-2-[5-amino-1-(5-phospho-beta-D-ribosyl)imidazole-4-carboxamido]succinate = 5-amino-1-(5-phospho-beta-D-ribosyl)imidazole-4-carboxamide + fumarate [RHEA:23920]

Pathway: AMP biosynthesis via de novo pathway (purine metabolism) in Acidianus hospitalis W1.
